Pathway: Polyketide sugar unit biosynthesis - Arcobacter suis
KEGG pathway asui00523
Organism: Arcobacter suis (Prokaryotes > Bacteria > Campylobacterota > Arcobacter)
The steps and any description are KEGG's general ones. This genome's genes are matched to them by orthology.
Class: Metabolism > Metabolism of terpenoids and polyketides

[dTDP-L-Rha biosynthesis, Glc-1P => dTDP-L-Rha (module M00793, complete in this genome)]
Step 1: D-Glucose 1-phosphate => dTDP-glucose. dTTP + D-Glucose 1-phosphate <=> Diphosphate + dTDP-glucose (R02328, EC 2.7.7.24). Catalysed by glucose-1-phosphate thymidylyltransferase: ASUIS_1987, ASUIS_2076.
Step 2: dTDP-glucose => dTDP-4-oxo-6-deoxy-D-glucose. dTDP-glucose <=> dTDP-4-oxo-6-deoxy-D-glucose + H2O (R06513, EC 4.2.1.46). Catalysed by dTDP-glucose 4,6-dehydratase: ASUIS_1984.
Step 3: dTDP-4-oxo-6-deoxy-D-glucose <=> dTDP-4-dehydro-beta-L-rhamnose (R06514, EC 5.1.3.13). Catalysed by dTDP-4-dehydrorhamnose 3,5-epimerase: ASUIS_1980, ASUIS_1986, ASUIS_2075.
Step 4: dTDP-4-dehydro-beta-L-rhamnose => dTDP-L-rhamnose. dTDP-L-rhamnose + NADP+ <=> dTDP-4-dehydro-beta-L-rhamnose + NADPH + H+ (R02777, EC 1.1.1.133). Catalysed by dTDP-4-dehydrorhamnose reductase: ASUIS_1985, ASUIS_2074.

[Modules complete in this genome]
dTDP-L-Rha biosynthesis, Glc-1P => dTDP-L-Rha (M00793)
